Osmoregulated periplasmic glucan (OPG) biosynthesis in Pseudomonas mosselii

Class: Glycan metabolism. Proteins placed by automatic annotation (unreviewed entries).

Other members. Genes: mdoH (FEM01_09965, A0A5R8Z7V8), opgG (FEM01_09970, A0A5R8ZA77)
